Pyruvate metabolism - Streptococcus didelphis
KEGG pathway sdid00620
Organism: Streptococcus didelphis (Prokaryotes > Bacteria > Bacilli > Streptococcus)
Genes are placed on KEGG's reference pathway by orthology. The organism may not use every step.
Only part of this genome's gene assignments is listed here.
Class: Metabolism > Carbohydrate metabolism

[Reactions]
  Enzyme N6-(dihydrolipoyl)lysine <=> Enzyme N6-(lipoyl)lysine. Enzyme N6-(dihydrolipoyl)lysine + NAD+ <=> Enzyme N6-(lipoyl)lysine + NADH + H+ (R07618, EC 1.8.1.4). Catalysed by dihydrolipoyl dehydrogenase: lpdA (N1495_00245), lpdA (N1495_04455).
  Acetyl-CoA <=> Acetyl phosphate. Acetyl-CoA + Orthophosphate <=> CoA + Acetyl phosphate (R00230, EC 2.3.1.8). Catalysed by phosphate acetyltransferase: pta (N1495_05495).
  Phosphoenolpyruvate => Pyruvate. ATP + Pyruvate <=> ADP + Phosphoenolpyruvate (R00200, EC 2.7.1.40). Catalysed by pyruvate kinase: pyk (N1495_04900).
  Acetyl-CoA + Formate <=> Pyruvate. Acetyl-CoA + Formate <=> CoA + Pyruvate (R00212, EC 2.3.1.54). Catalysed by formate C-acetyltransferase: pflB (N1495_08710).
  Acetyl-CoA => Malonyl-CoA. ATP + Acetyl-CoA + HCO3- <=> ADP + Orthophosphate + Malonyl-CoA (R00742, EC 6.4.1.2). Catalysed by acetyl-CoA carboxylase, biotin carboxylase subunit: accC (N1495_08370); acetyl-CoA carboxylase carboxyl transferase subunit alpha: N1495_08360; acetyl-CoA carboxylase biotin carboxyl carrier protein: accB (N1495_08380).
  Phosphoenolpyruvate => Pyruvate. Nucleoside triphosphate + Pyruvate <=> NDP + Phosphoenolpyruvate (R02320, EC 2.7.1.40). Catalysed by pyruvate kinase: pyk.
  Ethanol <=> Acetaldehyde. Ethanol + NAD+ <=> Acetaldehyde + NADH + H+ (R00754, EC 1.1.1.1). Catalysed by alcohol dehydrogenase, propanol-preferring: adhP (N1495_09510).

[Modules complete in this genome]
  Phosphate acetyltransferase-acetate kinase pathway, acetyl-CoA => acetate (M00579)
